# Galactose metabolism - Aeromonas dhakensis
KEGG pathway adh00052
Organism: Aeromonas dhakensis (Prokaryotes > Bacteria > other Gammaproteobacteria > Aeromonas)
The steps and any description are KEGG's general ones. This genome's genes are matched to them by orthology.
Class: Metabolism > Carbohydrate metabolism

[Galactose degradation, Leloir pathway, galactose => alpha-D-glucose-1P (module M00632, complete in this genome)]
(1) D-Galactose <=> alpha-D-Galactose (R10619, EC 5.1.3.3). Catalysed by aldose 1-epimerase: galM (CK627_02785), CK627_18935.
(2) alpha-D-Galactose => alpha-D-Galactose 1-phosphate. ATP + alpha-D-Galactose <=> ADP + alpha-D-Galactose 1-phosphate (R01092, EC 2.7.1.6). Catalysed by galactokinase: CK627_02780.
(3) alpha-D-Galactose 1-phosphate + UDP-glucose <=> UDP-alpha-D-galactose + D-Glucose 1-phosphate. UDP-glucose + alpha-D-Galactose 1-phosphate <=> D-Glucose 1-phosphate + UDP-alpha-D-galactose (R00955, EC 2.7.7.12). Catalysed by UDPglucose--hexose-1-phosphate uridylyltransferase: CK627_02775.
(4) UDP-alpha-D-galactose <=> UDP-glucose. UDP-glucose <=> UDP-alpha-D-galactose (R00291, EC 5.1.3.2). Catalysed by UDP-glucose 4-epimerase: galE (CK627_02770), galE (CK627_20590).

[Further reactions]
* D-Tagatose 6-phosphate <=> D-Tagatose 1,6-bisphosphate. D-Tagatose 6-phosphate + ATP <=> D-Tagatose 1,6-bisphosphate + ADP (R03236, EC 2.7.1.11). Catalysed by 6-phosphofructokinase 1: pfkA (CK627_15785).
* D-Tagatose 1,6-bisphosphate <=> Glycerone phosphate + D-Glyceraldehyde 3-phosphate (R01069, EC 4.1.2.40). Catalysed by tagatose 1,6-diphosphate aldolase GatY/KbaY: CK627_07975; D-tagatose-1,6-bisphosphate aldolase subunit GatZ/KbaZ: CK627_07995.
* D-Tagatose 6-phosphate <=> D-Tagatose 1,6-bisphosphate. CTP + D-Tagatose 6-phosphate <=> CDP + D-Tagatose 1,6-bisphosphate (R03237, EC 2.7.1.11). Catalysed by 6-phosphofructokinase 1: pfkA.
* D-Tagatose 6-phosphate <=> D-Tagatose 1,6-bisphosphate. UTP + D-Tagatose 6-phosphate <=> UDP + D-Tagatose 1,6-bisphosphate (R03238, EC 2.7.1.11). Catalysed by 6-phosphofructokinase 1: pfkA.
* D-Tagatose 6-phosphate <=> D-Tagatose 1,6-bisphosphate. ITP + D-Tagatose 6-phosphate <=> IDP + D-Tagatose 1,6-bisphosphate (R03239, EC 2.7.1.11). Catalysed by 6-phosphofructokinase 1: pfkA.
* Lactose => alpha-D-Glucose + D-Galactose. Lactose + H2O <=> alpha-D-Glucose + D-Galactose (R01678, EC 3.2.1.23). Catalysed by beta-galactosidase: lacZ (CK627_02760); evolved beta-galactosidase subunit alpha: CK627_04790; evolved beta-galactosidase subunit beta: CK627_04795.
* alpha-D-Glucose <=> alpha-D-Glucose 6-phosphate. ATP + alpha-D-Glucose <=> ADP + alpha-D-Glucose 6-phosphate (R01786, EC 2.7.1.2). Catalysed by glucokinase: CK627_19445.
* Galactan => D-Galactose. Galactan + H2O <=> D-Galactose + Galactan (R01105, EC 3.2.1.23). Catalysed by beta-galactosidase: lacZ.
* alpha-D-Galactosyl-(1->3)-1D-myo-inositol <=> D-Galactose + myo-Inositol. alpha-D-Galactosyl-(1->3)-1D-myo-inositol + H2O <=> myo-Inositol + D-Galactose (R01194, EC 3.2.1.22). Catalysed by alpha-galactosidase: CK627_16525.
* Raffinose => Sucrose. Raffinose + H2O <=> D-Galactose + Sucrose (R01103, EC 3.2.1.22). Catalysed by alpha-galactosidase: CK627_16525.
* Sucrose => D-Glucose + D-Fructose. Sucrose + H2O <=> D-Fructose + D-Glucose (R00801, EC 3.2.1.20, 3.2.1.26). Catalysed by alpha-glucosidase: CK627_03000; beta-fructofuranosidase: CK627_10900.
* Raffinose => Melibiose. Raffinose + H2O <=> Melibiose + D-Fructose (R02410, EC 3.2.1.26). Catalysed by beta-fructofuranosidase: CK627_10900.
* Melibiose => D-Galactose + D-Glucose. Melibiose + H2O <=> D-Galactose + D-Glucose (R01101, EC 3.2.1.22). Catalysed by alpha-galactosidase: CK627_16525.
* Stachyose => D-Galactose + Raffinose. Stachyose + H2O <=> Raffinose + D-Galactose (R03634, EC 3.2.1.22). Catalysed by alpha-galactosidase: CK627_16525.
* Stachyose => D-Gal alpha 1->6D-Gal alpha 1->6D-Glucose. Stachyose + H2O <=> D-Gal alpha 1->6D-Gal alpha 1->6D-Glucose + D-Fructose (R03635, EC 3.2.1.26). Catalysed by beta-fructofuranosidase: CK627_10900.
* D-Gal alpha 1->6D-Gal alpha 1->6D-Glucose => Melibiose + D-Galactose. D-Gal alpha 1->6D-Gal alpha 1->6D-Glucose + H2O <=> D-Galactose + Melibiose (R05549, EC 3.2.1.22). Catalysed by alpha-galactosidase: CK627_16525.
* D-Glucose 1-phosphate <=> UDP-glucose. UTP + D-Glucose 1-phosphate <=> Diphosphate + UDP-glucose (R00289, EC 2.7.7.9). Catalysed by UTP--glucose-1-phosphate uridylyltransferase: galU (CK627_21940).
* D-Glucose 1-phosphate <=> alpha-D-Glucose 6-phosphate (R00959, EC 5.4.2.2). Catalysed by phosphoglucomutase: CK627_18395.
* 3-beta-D-Galactosyl-sn-glycerol <=> Glycerol + D-Galactose. 3-beta-D-Galactosyl-sn-glycerol + H2O <=> D-Galactose + Glycerol (R01104, EC 3.2.1.22). Catalysed by alpha-galactosidase: CK627_16525.
* Epimelibiose <=> D-Mannose + D-Galactose. Epimelibiose + H2O <=> D-Mannose + D-Galactose (R01329, EC 3.2.1.22). Catalysed by alpha-galactosidase: CK627_16525.
* Melibiitol <=> D-Sorbitol + D-Galactose. Melibiitol + H2O <=> D-Sorbitol + D-Galactose (R02926, EC 3.2.1.22). Catalysed by alpha-galactosidase: CK627_16525.
* N-Acetyl-D-galactosamine => N-Acetyl-D-galactosamine 6-phosphate. N-Acetyl-D-galactosamine + Protein N(pi)-phospho-L-histidine <=> N-Acetyl-D-galactosamine 6-phosphate + Protein histidine (R08366, EC 2.7.1.-). Catalysed by N-acetylgalactosamine PTS system EIIA component: CK627_07985; N-acetylgalactosamine PTS system EIIB component: CK627_07970; N-acetylgalactosamine PTS system EIIC component: CK627_07965; N-acetylgalactosamine PTS system EIID component: CK627_07960.
* N-Acetyl-D-galactosamine 6-phosphate => D-Galactosamine 6-phosphate. N-Acetyl-D-galactosamine 6-phosphate + H2O <=> D-Galactosamine 6-phosphate + Acetate (R05168, EC 3.5.1.-). Catalysed by N-acetylgalactosamine-6-phosphate deacetylase: nagA (CK627_07980).
* D-Galactosamine 6-phosphate => D-Tagatose 6-phosphate. D-Galactosamine 6-phosphate + H2O <=> D-Tagatose 6-phosphate + Ammonia (R08365, EC 3.5.99.-). Catalysed by D-galactosamine 6-phosphate deaminase/isomerase: CK627_07990.
* D-Galactosamine => D-Galactosamine 6-phosphate. D-Galactosamine + Protein N(pi)-phospho-L-histidine <=> D-Galactosamine 6-phosphate + Protein histidine (R08367, EC 2.7.1.-). Catalysed by N-acetylgalactosamine PTS system EIIA component: CK627_07985.

[Modules complete in this genome]
* Galactose degradation, Leloir pathway, galactose => alpha-D-glucose-1P (M00632)
* UDP-Gal biosynthesis, Gal => UDP-Gal (M00554)
